A KEGG organism pathway
Organism: Bizionia sp. M204 (Prokaryotes > Bacteria > Bacteroidota > Bizionia)
Genes are placed on KEGG's reference pathway by orthology. The organism may not use every step.

[Genes]
GMA17_14810: family 20 glycosylhydrolase [K12373; EC 3.2.1.52]
GMA17_14825: glycoside hydrolase family 2 protein [K01192; EC 3.2.1.25]
GMA17_06740: exo-alpha-sialidase [K01186; EC 3.2.1.18]
GMA17_14795: twin-arginine translocation signal domain-containing protein [K01444; EC 3.5.1.26]

This pathway is Lysosome - Bizionia sp. M204.
KEGG pathway bia04142
Class: Cellular Processes > Transport and catabolism
